L-asparagine biosynthesis in Passerina amoena

Class: Amino-acid biosynthesis. Proteins placed by automatic annotation (unreviewed entries).

Sub-pathway: L-asparagine from L-aspartate (L-Gln route)
Step 1 of 1: asparagine synthase (glutamine-hydrolyzing) (EC 6.3.5.4). Genes: Asns (PASAMO_R07268, A0A852CV27)
  L-aspartate + L-glutamine + ATP + H2O = L-asparagine + L-glutamate + AMP + diphosphate + H(+) [RHEA:12228]
